Organism: Lactuca sativa
Source: MapMan bin assignment (PLAZA 5.0)

Subunit alpha (2):
Lsat_1_v5_gn_4_31280 Lsat_1_v5_gn_4_31381

Subunit beta (2):
Lsat_1_v5_gn_0_16560, Lsat_1_v5_gn_4_180660

MapMan bin: Redox homeostasis > thiol-based redox regulation > thioredoxin reductase activities > ferredoxin-dependent thioredoxin reductase (FTR) complex
Identifier: 10.4.1.2
Parent bin: Redox homeostasis > thiol-based redox regulation > thioredoxin reductase activities
Child terms with annotated genes: Redox homeostasis > thiol-based redox regulation > thioredoxin reductase activities > ferredoxin-dependent thioredoxin reductase (FTR) complex > subunit alpha (2); Redox homeostasis > thiol-based redox regulation > thioredoxin reductase activities > ferredoxin-dependent thioredoxin reductase (FTR) complex > subunit beta (2)
